Protein biosynthesis > ribosome biogenesis > large ribosomal subunit (LSU) > LSU proteome > component RPL37
Acer truncatum, MapMan bin assignment (PLAZA 5.0)

Identifier: 17.1.2.1.39
Parent bin: Protein biosynthesis > ribosome biogenesis > large ribosomal subunit (LSU) > LSU proteome

Genes assigned to this bin (2):
- Atru.chr1.3314
- Atru.chr7.2169
